Ligases: forming phosphoric ester bonds (EC 6.5) in the metabolic network rhea_MONBE of Monosiga brevicollis (Choanoflagellate)

- 3'-phosphate/5'-hydroxy nucleic acid ligase: a 3'-end 3'-phospho-ribonucleotide-RNA + a 5'-end dephospho-ribonucleoside-RNA + GTP <=> GMP + diphosphate + a ribonucleotidyl-ribonucleotide-RNA [generic compartment 1]. Genes: 24995. EC 6.5.1.8
- 3'-phosphate/5'-hydroxy nucleic acid ligase: a 3'-end 2',3'-cyclophospho-ribonucleotide-RNA + a 5'-end dephospho-ribonucleoside-RNA + GTP + H2O <=> GMP + diphosphate + a ribonucleotidyl-ribonucleotide-RNA [generic compartment 1]. Genes: 24995. EC 6.5.1.8
